# Tryptophan metabolism - Yersinia canariae
KEGG pathway yca00380
Organism: Yersinia canariae (Prokaryotes > Bacteria > Enterobacteria > Yersinia)
The steps and any description are KEGG's general ones. This genome's genes are matched to them by orthology.
Only part of this genome's gene assignments is listed here.
Class: Metabolism > Amino acid metabolism

## Reactions
L-Tryptophan => Indole. L-Tryptophan + H2O <=> Indole + Pyruvate + Ammonia (R00673, EC 4.1.99.1). Catalysed by tryptophanase: tnaA (F0T03_03840).
3-Hydroxyanthranilate => Cinnavalininate. 2 3-Hydroxyanthranilate + 4 Oxygen <=> Cinnavalininate + 2 Superoxide + 2 Hydrogen peroxide + 2 H+ (R02670, EC 1.11.1.6). Catalysed by catalase: F0T03_07810.
2-Oxoadipate => Glutaryl-CoA. 2-Oxoadipate + CoA + NAD+ <=> Glutaryl-CoA + CO2 + NADH + H+ (R01933, EC 1.2.1.-). Catalysed by dihydrolipoyl dehydrogenase: F0T03_00645, lpdA (F0T03_04095); 2-oxoglutarate dehydrogenase E2 component (dihydrolipoamide succinyltransferase): odhB (F0T03_15340).
Crotonoyl-CoA => (S)-3-Hydroxybutanoyl-CoA. (S)-3-Hydroxybutanoyl-CoA <=> Crotonoyl-CoA + H2O (R03026, EC 4.2.1.17). Catalysed by 3-hydroxyacyl-CoA dehydrogenase / enoyl-CoA hydratase / 3-hydroxybutyryl-CoA epimerase: fadJ (F0T03_07340); 3-hydroxyacyl-CoA dehydrogenase / enoyl-CoA hydratase / 3-hydroxybutyryl-CoA epimerase / enoyl-CoA isomerase: fadB (F0T03_01365).
(S)-3-Hydroxybutanoyl-CoA => Acetoacetyl-CoA. (S)-3-Hydroxybutanoyl-CoA + NAD+ <=> Acetoacetyl-CoA + NADH + H+ (R01975, EC 1.1.1.35). Catalysed by 3-hydroxyacyl-CoA dehydrogenase / enoyl-CoA hydratase / 3-hydroxybutyryl-CoA epimerase: fadJ; 3-hydroxyacyl-CoA dehydrogenase / enoyl-CoA hydratase / 3-hydroxybutyryl-CoA epimerase / enoyl-CoA isomerase: fadB.
Acetoacetyl-CoA => Acetyl-CoA. 2 Acetyl-CoA <=> CoA + Acetoacetyl-CoA (R00238, EC 2.3.1.9). Catalysed by acetyl-CoA C-acetyltransferase: F0T03_19975.
